One subsystem of EMBL GEMs Bordetella avium 197N, a genome-scale metabolic model of Bordetella avium 197N: 7 reactions and 1 gene.
The model file names no subsystems; reactions are grouped by the subsystem or pathway that their identifiers have in BiGG, VMH, KEGG or MetaCyc, so a group may be only a fragment of its pathway.

1. FMN dependent monooxygenase  ethanesulfonate
   O2 + Ethanesulfonate + Flavin mononucleotide reduced -> Acetaldehyde + FMN + H+ + H2O + Sulfite  (cytosol)
   Genes: U0029_RS12550

2. FmnRD dependent monooxygenase  methanesulfonate
   Methanesulfonate + O2 + Flavin mononucleotide reduced -> Formaldehyde + FMN + H+ + H2O + Sulfite  (cytosol)
   Genes: U0029_RS12550

3. FMN dependent monooxygenase  butanesulfonate
   O2 + Butanesulfonate + Flavin mononucleotide reduced -> Butanal + FMN + H+ + H2O + Sulfite  (cytosol)
   Genes: U0029_RS12550

4. FMN dependent monooxygenase  hexanesulfonate
   O2 + Flavin mononucleotide reduced + Hexanesulfonate -> FMN + H+ + H2O + Sulfite + Hexanal  (cytosol)
   Genes: U0029_RS12550

5. FMN dependent monooxygenase  taurine
   O2 + Taurine + Flavin mononucleotide reduced -> FMN + H+ + H2O + Sulfite + Aminoacetaldehyde  (cytosol)
   Genes: U0029_RS12550

6. FMN dependent monooxygenase  sulfoacetate
   O2 + Flavin mononucleotide reduced + Sulfoacetate -> FMN + Glyoxylate + H+ + H2O + Sulfite  (cytosol)
   Genes: U0029_RS12550

7. FMN dependent monooxygenase  isethionate
   O2 + Flavin mononucleotide reduced + Isethionate -> FMN + Glycolaldehyde + H+ + H2O + Sulfite  (cytosol)
   Genes: U0029_RS12550

Subsystem: Phosphate and sulfur